Pathway: C5-Branched dibasic acid metabolism - Pantoea alhagi
KEGG pathway palh00660
Organism: Pantoea alhagi (Prokaryotes > Bacteria > Enterobacteria > Pantoea)
Projected from a reference pathway through KEGG orthologs, so not all of it need apply to this organism.
Class: Metabolism > Carbohydrate metabolism

## Isoleucine biosynthesis, pyruvate => 2-oxobutanoate (module M00535, partly present)
(1) Pyruvate => (R)-2-Methylmalate. Reaction R07399. No gene is listed for this step.
(2) (R)-2-Methylmalate <=> 2-Methylmaleate. (R)-2-Methylmalate <=> 2-Methylmaleate + H2O (R03896, EC 4.2.1.35). Catalysed by 3-isopropylmalate/(R)-2-methylmalate dehydratase large subunit: B1H58_03600; 3-isopropylmalate/(R)-2-methylmalate dehydratase small subunit: B1H58_03605.
(3) 2-Methylmaleate <=> D-erythro-3-Methylmalate. 2-Methylmaleate + H2O <=> D-erythro-3-Methylmalate (R03898, EC 4.2.1.35). Catalysed by 3-isopropylmalate/(R)-2-methylmalate dehydratase large subunit: B1H58_03600; 3-isopropylmalate/(R)-2-methylmalate dehydratase small subunit: B1H58_03605.
(4) D-erythro-3-Methylmalate <=> 2-Oxobutanoate. 2-Oxobutanoate + CO2 + NADH + H+ <=> D-erythro-3-Methylmalate + NAD+ (R00994, EC 1.1.1.85). Catalysed by 3-isopropylmalate dehydrogenase: B1H58_03595.

## Further reactions
Pyruvate => (S)-2-Acetolactate. (S)-2-Acetolactate + CO2 <=> 2 Pyruvate (R00226, EC 2.2.1.6). Catalysed by acetolactate synthase I/II/III large subunit: B1H58_08450, B1H58_03585, B1H58_07750; acetolactate synthase I/III small subunit: B1H58_03580; acetolactate synthase II small subunit: B1H58_08455.
(S)-2-Acetolactate => (R)-Acetoin. (S)-2-Acetolactate <=> (R)-Acetoin + CO2 (R02948, EC 4.1.1.5). Catalysed by acetolactate decarboxylase: B1H58_07745.
Itaconate <=> Itaconyl-CoA. ATP + Itaconate + CoA <=> ADP + Orthophosphate + Itaconyl-CoA (R02404, EC 6.2.1.5). Catalysed by succinyl-CoA synthetase alpha subunit: B1H58_01075; succinyl-CoA synthetase beta subunit: B1H58_01080.
